# Ribosome - Sugiyamaella lignohabitans
KEGG pathway slb03010
Organism: Sugiyamaella lignohabitans (Eukaryotes > Fungi > Ascomycetes > Dipodascomycetes)
Derived from the reference map by orthology, which does not show that the pathway is active here.
Class: Genetic Information Processing > Translation

Genes
- AWJ20_3694: 18S ribosomal RNA [K01979]
- AWJ20_3696: 18S ribosomal RNA [K01979]
- AWJ20_3698: 18S ribosomal RNA [K01979]
- AWJ20_3700: 18S ribosomal RNA [K01979]
- AWJ20_3702: 18S ribosomal RNA [K01979]
- AWJ20_3704: 18S ribosomal RNA [K01979]
- AWJ20_3706: 18S ribosomal RNA [K01979]
- AWJ20_3693: 28S ribosomal RNA [K01982]
- AWJ20_3695: 28S ribosomal RNA [K01982]
- AWJ20_3697: 28S ribosomal RNA [K01982]
- AWJ20_3699: 28S ribosomal RNA [K01982]
- AWJ20_3701: 28S ribosomal RNA [K01982]
- AWJ20_3703: 28S ribosomal RNA [K01982]
- AWJ20_3705: 28S ribosomal RNA [K01982]
- AWJ20_736: 8S ribosomal RNA [K01981]
- RPS0A (AWJ20_4578): ribosomal 40S subunit protein S0A [K02998]
- RPS2 (AWJ20_1472): ribosomal 40S subunit protein S2 [K02981]
- RPS3 (AWJ20_4568): ribosomal 40S subunit protein S3 [K02985]
- RPS1A (AWJ20_2600): ribosomal 40S subunit protein S1A [K02984]
- RPS4A (AWJ20_4679): ribosomal 40S subunit protein S4A [K02987]
- RPS5 (AWJ20_3312): ribosomal 40S subunit protein S5 [K02989]
- RPS6A (AWJ20_527): ribosomal 40S subunit protein S6A [K02991]
- RPS7A (AWJ20_4579): ribosomal 40S subunit protein S7A [K02993]
- RPS8B (AWJ20_5053): ribosomal 40S subunit protein S8B [K02995]
- RPS14A (AWJ20_1954): ribosomal 40S subunit protein S14A [K02955]
- RPS15 (AWJ20_2324): ribosomal 40S subunit protein S15 [K02958]
- RPS17B (AWJ20_4714): ribosomal 40S subunit protein S17B [K02962]
- RPS18B (AWJ20_339): ribosomal 40S subunit protein S18B [K02964]
- RPS23B (AWJ20_2177): ribosomal 40S subunit protein S23B [K02973]
- RPS25B (AWJ20_5312): ribosomal 40S subunit protein S25B [K02975]
- RPS26B (AWJ20_2693): ribosomal 40S subunit protein S26B [K02976]
- ASC1 (AWJ20_320): guanine nucleotide-binding protein subunit beta [K14753]
- MRP4 (AWJ20_1431): mitochondrial 37S ribosomal protein MRP4 [K02967]
- NAM9 (AWJ20_4721): mitochondrial 37S ribosomal protein NAM9 [K02986]
- MRPS5 (AWJ20_3335): mitochondrial 37S ribosomal protein MRPS5 [K02988]
- RSM7 (AWJ20_4737): mitochondrial 37S ribosomal protein RSM7 [K02992]
- MRPS9 (AWJ20_1331): mitochondrial 37S ribosomal protein MRPS9 [K02996]
- RSM10 (AWJ20_3774): mitochondrial 37S ribosomal protein RSM10 [K02946]
- MRPS18 (AWJ20_3093): mitochondrial 37S ribosomal protein YmS18 [K02948]
- MRPS12 (AWJ20_790): putative mitochondrial 37S ribosomal protein MRPS12 [K02950]
- MRPS28 (AWJ20_2450): mitochondrial 37S ribosomal protein MRPS28 [K02956]
- MRPS16 (AWJ20_2053): mitochondrial 37S ribosomal protein MRPS16 [K02959]
- MRPS17 (AWJ20_4990): mitochondrial 37S ribosomal protein MRPS17 [K02961]
- RSM18 (AWJ20_837): mitochondrial 37S ribosomal protein RSM18 [K02963]
- RSM25 (AWJ20_1824): mitochondrial 37S ribosomal protein RSM25 [K17402]
- RSM23 (AWJ20_1326): mitochondrial 37S ribosomal protein RSM23 [K17408]
- RSM24 (AWJ20_4736): mitochondrial 37S ribosomal protein RSM24 [K17413]
- RPL3 (AWJ20_1418): ribosomal 60S subunit protein L3 [K02925]
- RPL4A (AWJ20_2857): ribosomal 60S subunit protein L4A [K02930]
- RPL5 (AWJ20_3957): ribosomal 60S subunit protein L5 [K02932]
- RPL7B (AWJ20_2374): ribosomal 60S subunit protein L7B [K02937]
- RPL8B (AWJ20_2075): ribosomal 60S subunit protein L8B [K02936]
- RPL2A (AWJ20_2078): ribosomal 60S subunit protein L2A [K02938]
- RPL9B (AWJ20_3480): ribosomal 60S subunit protein L9B [K02940]
- RPL9B (AWJ20_4831): ribosomal 60S subunit protein L9B [K02940]
- RPL10 (AWJ20_4356): ribosomal 60S subunit protein L10 [K02866]
- RPL1A (AWJ20_5152): ribosomal 60S subunit protein L1A [K02865]
- RPL11B (AWJ20_397): ribosomal 60S subunit protein L11B [K02868]
- RPL13A (AWJ20_3637): ribosomal 60S subunit protein L13A [K02873]
- RPL16A (AWJ20_1252): ribosomal 60S subunit protein L16A [K02872]
- RPL15B (AWJ20_3058): ribosomal 60S subunit protein L15B [K02877]
- RPL17A (AWJ20_1994): ribosomal 60S subunit protein L17A [K02880]
- RPL18A (AWJ20_2322): ribosomal 60S subunit protein L18A [K02883]
- RPL20B (AWJ20_3257): ribosomal 60S subunit protein L20B [K02882]
- RPL19A (AWJ20_4313): ribosomal 60S subunit protein L19A [K02885]
- RPL21B (AWJ20_429): ribosomal 60S subunit protein L21B [K02889]
- RPL23B (AWJ20_1819): ribosomal 60S subunit protein L23B [K02894]
- RLP24 (AWJ20_1940): Rlp24p [K02896]
- RPL24B (AWJ20_4515): ribosomal 60S subunit protein L24B [K02896]
- RPL26B (AWJ20_1379): ribosomal 60S subunit protein L26B [K02898]
- RPL28 (AWJ20_1438): ribosomal 60S subunit protein L28 [K02900]
- RPL31B (AWJ20_3600): ribosomal 60S subunit protein L31B [K02910]
- RPL32 (AWJ20_1486): ribosomal 60S subunit protein L32 [K02912]
- RPP0 (AWJ20_3069): ribosomal protein P0 [K02941]
- MRPL1 (AWJ20_4842): mitochondrial 54S ribosomal protein MRPL1 [K02863]
- RML2 (AWJ20_2135): mitochondrial 54S ribosomal protein RML2 [K02886]
- MRPL9 (AWJ20_3403): mitochondrial 54S ribosomal protein YmL9 [K02906]
- YML6 (AWJ20_1408): mitochondrial 54S ribosomal protein YmL6 [K02926]
- MRPL7 (AWJ20_343): mitochondrial 54S ribosomal protein YmL7/YmL5 [K02931]
- MRPL6 (AWJ20_3401): mitochondrial 54S ribosomal protein YmL16 [K02933]
- MRPL11 (AWJ20_5059): mitochondrial 54S ribosomal protein YmL11 [K02864]
- MRPL19 (AWJ20_4266): mitochondrial 54S ribosomal protein YmL19 [K02867]
- MNP1 (AWJ20_988): mitochondrial nucleoid protein MNP1 [K02935]
- MRPL23 (AWJ20_242): mitochondrial 54S ribosomal protein YmL23 [K02871]
- MRPL10 (AWJ20_559): mitochondrial 54S ribosomal protein YmL10/YmL18 [K02876]
- MRPL8 (AWJ20_2978): mitochondrial 54S ribosomal protein YmL8 [K02879]
- MRPL49 (AWJ20_1157): mitochondrial 54S ribosomal protein YmL49 [K02888]
- MRP20 (AWJ20_4811): mitochondrial 54S ribosomal protein YmL41 [K02892]
- MRPL40 (AWJ20_4141): mitochondrial 54S ribosomal protein YmL40 [K02895]
- MRP7 (AWJ20_4336): mitochondrial 54S ribosomal protein YmL2 [K02899]
- MRPL24 (AWJ20_5278): mitochondrial 54S ribosomal protein YmL24/YmL14 [K02902]
- MRPL32 (AWJ20_3565): mitochondrial 54S ribosomal protein YmL32 [K02911]
- MRPL28 (AWJ20_3120): mitochondrial 54S ribosomal protein YmL28 [K17421]
- MRPL27 (AWJ20_1070): mitochondrial 54S ribosomal protein YmL27 [K17422]
- MRPL51 (AWJ20_876): mitochondrial 54S ribosomal protein MRPL51 [K17424]
- MRPL17 (AWJ20_1803): mitochondrial 54S ribosomal protein YmL17/YmL30 [K17427]
- MRPL4 (AWJ20_1314): mitochondrial 54S ribosomal protein YmL4 [K17428]
- IMG2 (AWJ20_2885): mitochondrial 54S ribosomal protein IMG2 [K17430]
- MRPL37 (AWJ20_4808): mitochondrial 54S ribosomal protein YmL37 [K17435]
- MRPL15 (AWJ20_4753): mitochondrial 54S ribosomal protein YmL15 [K17437]
- MRPL25 (AWJ20_23): mitochondrial 54S ribosomal protein YmL25 [K17438]
- MRPL35 (AWJ20_2683): mitochondrial 54S ribosomal protein YmL35 [K17439]
- MRP49 (AWJ20_977): mitochondrial 54S ribosomal protein MRP49 [K17440]
